One subsystem of Gut microbiome atlas model msp_1541, a genome-scale metabolic model of unclassified Lachnospiraceae (metagenomic species pangenome msp_1541): 13 reactions.
The model file names no subsystems; reactions are grouped by the subsystem or pathway that their identifiers have in BiGG, VMH, KEGG or MetaCyc, so a group may be only a fragment of its pathway.

1. rxn00735, EC 1.1.1.85
   NADH + CO2 + 2-Oxobutyrate ⇌ NAD + D-erythro-3-Methylmalate  (cytosol)

2. rxn02751
   H2O + Citraconate ⇌ D-erythro-3-Methylmalate  (cytosol)

3. L-Valine:pyruvate aminotransferase, EC 2.6.1.66
   Pyruvate + L-Valine ⇌ L-Alanine + 3-Methyl-2-oxobutanoate  (cytosol)

4. 3-Carboxy-3-hydroxy-4-methylpentanoate 3-methyl-2-oxobutanoate-lyase, EC 2.3.3.13, 4.1.3.12
   H2O + Acetyl-CoA + 3-Methyl-2-oxobutanoate → CoA + H+ + 2-Isopropylmalate  (cytosol)

5. 2-Isopropylmalate hydro-lyase, EC 4.2.1.33
   2-Isopropylmalate ⇌ H2O + 2-Isopropylmaleate  (cytosol)

6. 3-Isopropylmalate hydro-lyase, EC 4.2.1.33
   3-Isopropylmalate ⇌ H2O + 2-Isopropylmaleate  (cytosol)

7. (R)-2-Methylmalate hydro-lyase, EC 4.2.1.35
   D-Citramalate ⇌ H2O + Citraconate  (cytosol)

8. 3-Isopropylmalate:NAD+ oxidoreductase, EC 1.1.1.85
   NAD + 3-Isopropylmalate ⇌ NADH + H+ + 2-isopropyl-3-oxosuccinate  (cytosol)

9. (R)-2,3-Dihydroxy-3-methylbutanoate:NADP+ oxidoreductase, EC 1.1.1.86
   NADPH + H+ + 2-Oxo-3-hydroxyisovalerate → NADP + 2,3-Dihydroxy-isovalerate  (cytosol)

10. 2-aceto-2-hydroxybutanoate synthase, EC 4.1.3.18
   Pyruvate + H+ + 2-Oxobutyrate → CO2 + 2-Aceto-2-hydroxybutanoate  (cytosol)

11. (S)-2-Aceto-2-hydroxybutanoate:NADP+ oxidoreductase (isomerizing), EC 1.1.1.86, 5.4.99.3
   2-Aceto-2-hydroxybutanoate ⇌ (R)-3-Hydroxy-3-methyl-2-oxopentanoate  (cytosol)

12. (R)-2,3-Dihydroxy-3-methylpentanoate:NADP+ oxidoreductase, EC 1.1.1.86
   NADPH + H+ + (R)-3-Hydroxy-3-methyl-2-oxopentanoate → NADP + 2,3-Dihydroxy-3-methylvalerate  (cytosol)

13. (R)-2,3-Dihydroxy-3-methylpentanoate hydro-lyase, EC 4.2.1.9
   2,3-Dihydroxy-3-methylvalerate → H2O + 3MOP  (cytosol)

Subsystem: Valine, leucine and isoleucine biosynthesis